Pathway: Cyanoamino acid metabolism - Ereboglobus luteus
KEGG pathway elut00460
Organism: Ereboglobus luteus (Prokaryotes > Bacteria > Verrucomicrobiota > Ereboglobus)
Projected from a reference pathway through KEGG orthologs, so not all of it need apply to this organism.
Class: Metabolism > Metabolism of other amino acids

Reactions
* L-Asparagine => L-Aspartate. L-Asparagine + H2O <=> L-Aspartate + Ammonia (R00485, EC 3.5.1.1). Catalysed by L-asparaginase: CKA38_02640.
* Dhurrin => (S)-4-Hydroxymandelonitrile. Dhurrin + H2O <=> (S)-4-Hydroxymandelonitrile + beta-D-Glucose (R10035, EC 3.2.1.21). Catalysed by beta-glucosidase: CKA38_00105, CKA38_05335, CKA38_09650; beta-glucosidase: CKA38_01755.
* Glycine <=> L-Serine. 5,10-Methylenetetrahydrofolate + Glycine + H2O <=> Tetrahydrofolate + L-Serine (R00945, EC 2.1.2.1). Catalysed by glycine hydroxymethyltransferase: CKA38_11440.
* Prunasin => Mandelonitrile. Prunasin + H2O <=> Mandelonitrile + D-Glucose (R02558, EC 3.2.1.21). Catalysed by beta-glucosidase: CKA38_00105, CKA38_05335, CKA38_09650; beta-glucosidase: CKA38_01755.
* Amygdalin => Prunasin. Prunasin + D-Glucose <=> Amygdalin + H2O (R02985, EC 3.2.1.21). Catalysed by beta-glucosidase: CKA38_00105, CKA38_05335, CKA38_09650; beta-glucosidase: CKA38_01755.
* Lotaustralin => (2R)-2-Hydroxy-2-methylbutanenitrile. Lotaustralin + H2O <=> (2R)-2-Hydroxy-2-methylbutanenitrile + beta-D-Glucose (R10039, EC 3.2.1.21). Catalysed by beta-glucosidase: CKA38_00105, CKA38_05335, CKA38_09650; beta-glucosidase: CKA38_01755.
* Linamarin => Acetone cyanohydrin. Linamarin + H2O <=> Acetone cyanohydrin + beta-D-Glucose (R10040, EC 3.2.1.21). Catalysed by beta-glucosidase: CKA38_00105, CKA38_05335, CKA38_09650; beta-glucosidase: CKA38_01755.
